Folate Metabolism in Chitinophaga filiformis DSM 527
Subsystem of EMBL GEMs Chitinophaga filiformis DSM 527, a genome-scale metabolic model of Chitinophaga filiformis DSM 527. It holds 11 reactions and 8 genes.
The model file names no subsystems; reactions are grouped by the subsystem or pathway that their identifiers have in BiGG, VMH, KEGG or MetaCyc, so a group may be only a fragment of its pathway.

1. Alkaline phosphatase  Dihydroneopterin (AKP1), EC 3.1.3.1
   2-Amino-4-hydroxy-6-(erythro-1,2,3-trihydroxypropyl)dihydropteridine triphosphate + 3 H2O → Dihydroneopterin + 2 H+ + 3 Phosphate  (cytosol)
   Genes: WP_089828625.1

2. Folate reductase (FOLR2), EC 1.5.1.3
   NADPH + Folate → 7,8-Dihydrofolate + NADP+  (cytosol)
   Genes: WP_089832807.1

3. Glycolaldehyde dehydrogenase (GCALDD), EC 1.2.1.21
   Glycolaldehyde + H2O + NAD+ → Glycolate + 2 H+ + NADH  (cytosol)
   Genes: WP_089829026.1

4. 2-amino-4-hydroxy-6-hydroxymethyldihydropteridine diphosphokinase (HPPK)
   ATP + 2 Amino 4 hydroxy 6 hydroxymethyl 7 8 dihydropteridine → AMP + H+ + 2 Amino 4 hydroxy 6 hydroxymethyl 7 8 dihydropteridine diphosphate  (cytosol)
   Genes: WP_089838427.1

5. Dihydropteroate synthase (FOLD3), EC 2.5.1.15
   4-Aminobenzoate + 2 Amino 4 hydroxy 6 hydroxymethyl 7 8 dihydropteridine diphosphate → Dihydropteroate + Diphosphate  (cytosol)
   Genes: WP_089838427.1

6. Methylenetetrahydrofolate dehydrogenase (NADP) (MTHFD), EC 1.5.1.5
   5,10-Methylenetetrahydrofolate + NADP+ ⇌ 5,10-Methenyltetrahydrofolate + NADPH  (cytosol)
   Genes: WP_089828239.1

7. Methenyltetrahydrofolate cyclohydrolase (MTHFC), EC 3.5.4.9
   H2O + 5,10-Methenyltetrahydrofolate ⇌ 10-Formyltetrahydrofolate + H+  (cytosol)
   Genes: WP_089828239.1

8. Formyltetrahydrofolate deformylase (FTHFD), EC 3.5.1.10
   10-Formyltetrahydrofolate + H2O → Formate + H+ + 5,6,7,8-Tetrahydrofolate  (cytosol)
   Genes: WP_089832458.1

9. Tetrahydrofolate aminomethyltransferase (THFAT), EC 2.1.2.10
   H2O + 5,10-Methenyltetrahydrofolate → 5-Formyltetrahydrofolate + H+  (cytosol)
   Genes: WP_089828610.1

10. Aminomethyltransferase (FOMETRi), EC 2.1.2.10
   5-Formyltetrahydrofolate + H+ → H2O + 5,10-Methenyltetrahydrofolate  (cytosol)
   Genes: WP_089836213.1

11. 5 formethyltetrahydrofolate cyclo ligase (FTHFCL), EC 6.3.3.2
   5-Formyltetrahydrofolate + ATP → ADP + 5,10-Methenyltetrahydrofolate + Phosphate  (cytosol)
   Genes: WP_089836213.1

Genes: WP_089828625.1, WP_089838427.1, WP_089832807.1, WP_089836213.1, WP_089832458.1, WP_089829026.1, WP_089828239.1, WP_089828610.1